Pathway: Lipoic acid metabolism - Brachypodium distachyon (stiff brome)
KEGG pathway bdi00785
Organism: Brachypodium distachyon (stiff brome) (Eukaryotes > Plants > Monocots > Grass family)
Derived from the reference map by orthology, which does not show that the pathway is active here.
Class: Metabolism > Metabolism of cofactors and vitamins

[Pyruvate oxidation, pyruvate => acetyl-CoA (module M00307, complete in this genome)]
1. Pyruvate + Thiamin diphosphate => 2-(alpha-Hydroxyethyl)thiamine diphosphate. Pyruvate + Thiamin diphosphate <=> 2-(alpha-Hydroxyethyl)thiamine diphosphate + CO2 (R00014, EC 1.2.4.1). Catalysed by pyruvate dehydrogenase E1 component subunit alpha: 100821082, 100841947, 100843225; pyruvate dehydrogenase E1 component subunit beta: 100823497, 100827441, 100835788, 100845850.
2. 2-(alpha-Hydroxyethyl)thiamine diphosphate + Enzyme N6-(lipoyl)lysine <=> [Dihydrolipoyllysine-residue acetyltransferase] S-acetyldihydrolipoyllysine + Thiamin diphosphate (R03270, EC 1.2.4.1). Catalysed by pyruvate dehydrogenase E1 component subunit alpha: 100821082, 100841947, 100843225; pyruvate dehydrogenase E1 component subunit beta: 100823497, 100827441, 100835788, 100845850.
3. [Dihydrolipoyllysine-residue acetyltransferase] S-acetyldihydrolipoyllysine => Acetyl-CoA + Enzyme N6-(dihydrolipoyl)lysine. Acetyl-CoA + Enzyme N6-(dihydrolipoyl)lysine <=> CoA + [Dihydrolipoyllysine-residue acetyltransferase] S-acetyldihydrolipoyllysine (R02569, EC 2.3.1.12). Catalysed by pyruvate dehydrogenase E2 component (dihydrolipoyllysine-residue acetyltransferase): 100823294, 100825328, 100830020, 100830979, 100839523, 100846462.
* Alternative to steps 1-3: Pyruvate => Acetyl-CoA. Pyruvate + CoA + NAD+ <=> Acetyl-CoA + CO2 + NADH + H+ (R00209, EC 1.2.1.104). Catalysed by pyruvate dehydrogenase E1 component subunit alpha: 100821082, 100841947, 100843225; pyruvate dehydrogenase E1 component subunit beta: 100823497, 100827441, 100835788, 100845850; dihydrolipoyl dehydrogenase: 100823154, 100826755, 100830109, 100837564; pyruvate dehydrogenase E2 component (dihydrolipoyllysine-residue acetyltransferase): 100823294, 100825328, 100830020, 100830979, 100839523, 100846462.
4. Enzyme N6-(dihydrolipoyl)lysine <=> Enzyme N6-(lipoyl)lysine. Enzyme N6-(dihydrolipoyl)lysine + NAD+ <=> Enzyme N6-(lipoyl)lysine + NADH + H+ (R07618, EC 1.8.1.4). Catalysed by dihydrolipoyl dehydrogenase: 100823154, 100826755, 100830109, 100837564.

[Lipoic acid biosynthesis, plants and bacteria, octanoyl-ACP => dihydrolipoyl-E2/H (module M00881, complete in this genome)]
1. Octanoyl-[acp] => [Lipoyl-carrier protein E2]-N6-octanoyl-L-lysine. Octanoyl-[acp] + Lipoyl-carrier protein E2 <=> [Lipoyl-carrier protein E2]-N6-octanoyl-L-lysine + Acyl-carrier protein (R12427, EC 2.3.1.181). Catalysed by lipoyl(octanoyl) transferase: 100840125.
2. [Lipoyl-carrier protein E2]-N6-octanoyl-L-lysine => Enzyme N6-(dihydrolipoyl)lysine. [Lipoyl-carrier protein E2]-N6-octanoyl-L-lysine + [Fe-S] cluster scaffold protein carrying a [4Fe-4S]2+ cluster + 2 S-Adenosyl-L-methionine + 2 Reduced [2Fe-2S] ferredoxin + 8 H+ <=> Enzyme N6-(dihydrolipoyl)lysine + [Fe-S] cluster scaffold protein + 2 Hydrogen sulfide + 4 Fe2+ + 2 L-Methionine + 2 5'-Deoxyadenosine + 2 Oxidized [2Fe-2S] ferredoxin (R12423, EC 2.8.1.8). Catalysed by lipoyl synthase: 100838790, 100841632, 100843430.
3. From the substrate of step 1: Octanoyl-[acp] => [Glycine cleavage system H]-N6-octanoyl-L-lysine. Octanoyl-[acp] + Glycine cleavage system H <=> [Glycine cleavage system H]-N6-octanoyl-L-lysine + Acyl-carrier protein (R12428, EC 2.3.1.181). Catalysed by lipoyl(octanoyl) transferase: 100840125; lipoyl(octanoyl) transferase 2: 100842681.
4. [Glycine cleavage system H]-N6-octanoyl-L-lysine => Dihydrolipoylprotein. [Glycine cleavage system H]-N6-octanoyl-L-lysine + [Fe-S] cluster scaffold protein carrying a [4Fe-4S]2+ cluster + 2 S-Adenosyl-L-methionine + 2 Reduced [2Fe-2S] ferredoxin + 8 H+ <=> Dihydrolipoylprotein + [Fe-S] cluster scaffold protein + 2 Hydrogen sulfide + 4 Fe2+ + 2 L-Methionine + 2 5'-Deoxyadenosine + 2 Oxidized [2Fe-2S] ferredoxin (R12424, EC 2.8.1.8). Catalysed by lipoyl synthase: 100838790, 100841632, 100843430.

[Glycine cleavage system (module M00621, complete in this genome)]
1. Glycine + Lipoylprotein <=> [Protein]-S8-aminomethyldihydrolipoyllysine + CO2 (R03425, EC 1.4.4.2). Catalysed by glycine cleavage system P protein (glycine dehydrogenase): 100845191.
2. [Protein]-S8-aminomethyldihydrolipoyllysine + Tetrahydrofolate <=> Dihydrolipoylprotein + 5,10-Methylenetetrahydrofolate + Ammonia (R04125, EC 2.1.2.10). Catalysed by glycine cleavage system T protein (aminomethyltransferase): 100824957.
3. Dihydrolipoylprotein <=> Lipoylprotein. Dihydrolipoylprotein + NAD+ <=> Lipoylprotein + NADH + H+ (R03815, EC 1.8.1.4). Catalysed by dihydrolipoyl dehydrogenase: 100823154, 100826755, 100830109, 100837564.
4. From the substrate of step 2: Glycine + Tetrahydrofolate => Ammonia + 5,10-Methylenetetrahydrofolate. Glycine + Tetrahydrofolate + NAD+ <=> 5,10-Methylenetetrahydrofolate + Ammonia + CO2 + NADH + H+ (R01221, EC 1.4.1.27). Catalysed by glycine cleavage system P protein (glycine dehydrogenase): 100845191; dihydrolipoyl dehydrogenase: 100823154, 100826755, 100830109, 100837564; glycine cleavage system T protein (aminomethyltransferase): 100824957; glycine cleavage system H protein: 100824105, 100828497.

[Further reactions]
* Links Enzyme N6-(dihydrolipoyl)lysine + 2-Methylpropanoyl-CoA and [Dihydrolipoyllysine-residue (2-methylpropanoyl)transferase] S-(2-methylpropanoyl)dihydrolipoyllysine. 2-Methylpropanoyl-CoA + Enzyme N6-(dihydrolipoyl)lysine <=> CoA + [Dihydrolipoyllysine-residue (2-methylpropanoyl)transferase] S-(2-methylpropanoyl)dihydrolipoyllysine (R02662, EC 2.3.1.168). Catalysed by 2-oxoisovalerate dehydrogenase E2 component (dihydrolipoyl transacylase): 100837376.
* Links Enzyme N6-(dihydrolipoyl)lysine + (S)-2-Methylbutanoyl-CoA and [Dihydrolipoyllysine-residue (2-methylpropanoyl)transferase] S-(2-methylbutanoyl)dihydrolipoyllysine. (S)-2-Methylbutanoyl-CoA + Enzyme N6-(dihydrolipoyl)lysine <=> CoA + [Dihydrolipoyllysine-residue (2-methylpropanoyl)transferase] S-(2-methylbutanoyl)dihydrolipoyllysine (R03174, EC 2.3.1.168). Catalysed by 2-oxoisovalerate dehydrogenase E2 component (dihydrolipoyl transacylase): 100837376.
* Links Enzyme N6-(dihydrolipoyl)lysine + 3-Methylbutanoyl-CoA and [Dihydrolipoyllysine-residue (2-methylpropanoyl)transferase] S-(3-methylbutanoyl)dihydrolipoyllysine. 3-Methylbutanoyl-CoA + Enzyme N6-(dihydrolipoyl)lysine <=> CoA + [Dihydrolipoyllysine-residue (2-methylpropanoyl)transferase] S-(3-methylbutanoyl)dihydrolipoyllysine (R04097, EC 2.3.1.168). Catalysed by 2-oxoisovalerate dehydrogenase E2 component (dihydrolipoyl transacylase): 100837376.
* 2-Oxoglutarate + Thiamin diphosphate => 3-Carboxy-1-hydroxypropyl-ThPP. 2-Oxoglutarate + Thiamin diphosphate <=> 3-Carboxy-1-hydroxypropyl-ThPP + CO2 (R00621, EC 1.2.4.2). Catalysed by 2-oxoglutarate dehydrogenase E1 component: 100838957, 100839262.
* 3-Carboxy-1-hydroxypropyl-ThPP + Enzyme N6-(lipoyl)lysine <=> [Dihydrolipoyllysine-residue succinyltransferase] S-succinyldihydrolipoyllysine + Thiamin diphosphate (R03316, EC 1.2.4.2). Catalysed by 2-oxoglutarate dehydrogenase E1 component: 100838957, 100839262.
* Links Thiamin diphosphate + 3-Methyl-2-oxobutanoic acid and 2-Methyl-1-hydroxypropyl-ThPP. 3-Methyl-2-oxobutanoic acid + Thiamin diphosphate <=> 2-Methyl-1-hydroxypropyl-ThPP + CO2 (R07599, EC 1.2.4.4). Catalysed by 2-oxoisovalerate dehydrogenase E1 component subunit alpha: 100845243; 2-oxoisovalerate dehydrogenase E1 component subunit beta: 100822469.
* Links 2-Methyl-1-hydroxypropyl-ThPP + Enzyme N6-(lipoyl)lysine and Thiamin diphosphate + [Dihydrolipoyllysine-residue (2-methylpropanoyl)transferase] S-(2-methylpropanoyl)dihydrolipoyllysine. 2-Methyl-1-hydroxypropyl-ThPP + Enzyme N6-(lipoyl)lysine <=> [Dihydrolipoyllysine-residue (2-methylpropanoyl)transferase] S-(2-methylpropanoyl)dihydrolipoyllysine + Thiamin diphosphate (R07600, EC 1.2.4.4). Catalysed by 2-oxoisovalerate dehydrogenase E1 component subunit alpha: 100845243; 2-oxoisovalerate dehydrogenase E1 component subunit beta: 100822469.
* Links Thiamin diphosphate + 4-Methyl-2-oxopentanoate and 3-Methyl-1-hydroxybutyl-ThPP. 4-Methyl-2-oxopentanoate + Thiamin diphosphate <=> 3-Methyl-1-hydroxybutyl-ThPP + CO2 (R07601, EC 1.2.4.4). Catalysed by 2-oxoisovalerate dehydrogenase E1 component subunit alpha: 100845243; 2-oxoisovalerate dehydrogenase E1 component subunit beta: 100822469.
* Links 3-Methyl-1-hydroxybutyl-ThPP + Enzyme N6-(lipoyl)lysine and Thiamin diphosphate + [Dihydrolipoyllysine-residue (2-methylpropanoyl)transferase] S-(3-methylbutanoyl)dihydrolipoyllysine. 3-Methyl-1-hydroxybutyl-ThPP + Enzyme N6-(lipoyl)lysine <=> [Dihydrolipoyllysine-residue (2-methylpropanoyl)transferase] S-(3-methylbutanoyl)dihydrolipoyllysine + Thiamin diphosphate (R07602, EC 1.2.4.4). Catalysed by 2-oxoisovalerate dehydrogenase E1 component subunit alpha: 100845243; 2-oxoisovalerate dehydrogenase E1 component subunit beta: 100822469.
* Links Thiamin diphosphate + (S)-3-Methyl-2-oxopentanoic acid and 2-Methyl-1-hydroxybutyl-ThPP. (S)-3-Methyl-2-oxopentanoic acid + Thiamin diphosphate <=> 2-Methyl-1-hydroxybutyl-ThPP + CO2 (R07603, EC 1.2.4.4). Catalysed by 2-oxoisovalerate dehydrogenase E1 component subunit alpha: 100845243; 2-oxoisovalerate dehydrogenase E1 component subunit beta: 100822469.
* Links 2-Methyl-1-hydroxybutyl-ThPP + Enzyme N6-(lipoyl)lysine and Thiamin diphosphate + [Dihydrolipoyllysine-residue (2-methylpropanoyl)transferase] S-(2-methylbutanoyl)dihydrolipoyllysine. 2-Methyl-1-hydroxybutyl-ThPP + Enzyme N6-(lipoyl)lysine <=> [Dihydrolipoyllysine-residue (2-methylpropanoyl)transferase] S-(2-methylbutanoyl)dihydrolipoyllysine + Thiamin diphosphate (R07604, EC 1.2.4.4). Catalysed by 2-oxoisovalerate dehydrogenase E1 component subunit alpha: 100845243; 2-oxoisovalerate dehydrogenase E1 component subunit beta: 100822469.
* [Dihydrolipoyllysine-residue succinyltransferase] S-glutaryldihydrolipoyllysine => Enzyme N6-(dihydrolipoyl)lysine + Glutaryl-CoA. Glutaryl-CoA + Enzyme N6-(dihydrolipoyl)lysine <=> CoA + [Dihydrolipoyllysine-residue succinyltransferase] S-glutaryldihydrolipoyllysine (R02571, EC 2.3.1.61). Catalysed by 2-oxoglutarate dehydrogenase E2 component (dihydrolipoamide succinyltransferase): 100824660.
* [Dihydrolipoyllysine-residue succinyltransferase] S-succinyldihydrolipoyllysine => Succinyl-CoA + Enzyme N6-(dihydrolipoyl)lysine. Succinyl-CoA + Enzyme N6-(dihydrolipoyl)lysine <=> CoA + [Dihydrolipoyllysine-residue succinyltransferase] S-succinyldihydrolipoyllysine (R02570, EC 2.3.1.61). Catalysed by 2-oxoglutarate dehydrogenase E2 component (dihydrolipoamide succinyltransferase): 100824660.

[Modules complete in this genome]
* Glycine cleavage system (M00621)
* Pyruvate oxidation, pyruvate => acetyl-CoA (M00307)
* Lipoic acid biosynthesis, plants and bacteria, octanoyl-ACP => dihydrolipoyl-E2/H (M00881)
* Lipoic acid biosynthesis, eukaryotes, octanoyl-ACP => dihydrolipoyl-H (M00882)
